Organism: Homo sapiens

Predicted complexes listed under this subunit:
- RAMP2, [this subunit] [hu.MAP3]
- OR7A5, [this subunit] [hu.MAP3]
- RAMP2, [this subunit], MTFMT [hu.MAP3]
- RAMP2, OR7A5, [this subunit] [hu.MAP3]
- OR7A5, GADL1, [this subunit] [hu.MAP3]
- RAMP2, OR7A5, [this subunit], MTFMT [hu.MAP3]
- RAMP2, OR7A5, GADL1, [this subunit] [hu.MAP3]
- RAMP2, CYP27C1, [this subunit], MTFMT [hu.MAP3]
- EIF2D, [this subunit], SLC49A4, SLC22A4 [hu.MAP3]
- RAMP2, CYP27C1, [this subunit], MTFMT, DNAJC25 [hu.MAP3]
- EIF2D, [this subunit], SLC49A4, C6orf62, SLC22A4 [hu.MAP3]

Subunit: SLC25A42